Erythritol degradation in Hyphomonas beringensis

Class: Carbohydrate metabolism. Proteins placed by automatic annotation (unreviewed entries).

Member: L-erythrulose-1-phosphate isomerase (EC 5.3.1.33). Genes: tpiA (HY29_00130, A0A062UHL8)
  L-erythrulose 1-phosphate = D-erythrulose 4-phosphate [RHEA:49588]
